Protein modification > phosphorylation > TKL protein kinase superfamily > protein kinase (CrlRLK1)
Tripterygium wilfordii, MapMan bin assignment (PLAZA 5.0)

Identifier: 18.4.1.16
Parent bin: Protein modification > phosphorylation > TKL protein kinase superfamily

Genes assigned to this bin (21):
- TWI79G1007
- TWI77G0374
- TWI60G1324
- TWI34G0560
- TWI79G1654
- TWI31G0026
- TWI38G1245
- TWI31G1000
- TWI74G1082
- TWI38G1022
- TWI38G1575
- TWI53G1680
- TWI39G0020
- TWI75G0186
- TWI38G0645
- TWI79G0741
- TWI09G0290
- TWI79G0868
- TWI56G0109
- TWI12G0171
- TWI39G0046
